Gut microbiome atlas model msp_1123: Glycerolipid metabolism
Organism: unclassified Lachnospiraceae (metagenomic species pangenome msp_1123)
11 reactions.
The model file names no subsystems; reactions are grouped by the subsystem or pathway that their identifiers have in BiGG, VMH, KEGG or MetaCyc, so a group may be only a fragment of its pathway.

reaction | equation | compartment | EC | gene rule | PMID
rxn00763: Glycerol:NAD+ oxidoreductase | NADH + H+ + D-Glyceraldehyde → NAD + Glycerol | cytosol | 1.1.1.1, 1.1.1.2, 1.1.1.21, 1.1.1.72 | - | -
rxn00615: ATP:glycerol 3-phosphotransferase | ATP + Glycerol → ADP + Glycerol-3-phosphate | cytosol | 2.7.1.30 | - | -
rxn05901: acyl-CoA:sn-glycerol-3-phosphate 1-O-acyltransferase | Glycerol-3-phosphate + Acyl-CoA → CoA + 1-Acyl-sn-glycerol 3-phosphate | cytosol | 2.3.1.15 | - | -
rxn06140: 1-acylglycerol-3-phosphate O-acyltransferase | 1-Acyl-sn-glycerol 3-phosphate + Acyl-CoA → CoA + 1,2-diacyl-sn-glycerol 3-phosphate | cytosol | 2.3.1.51 | - | -
rxn00765: Glycerol:NADP+ oxidoreductase | NADPH + H+ + D-Glyceraldehyde → NADP + Glycerol | cytosol | 1.1.1.1, 1.1.1.2, 1.1.1.21, 1.1.1.72 | - | -
rxn00983: Glycerol-ester acylhydrolase | H2O + Glyceride → Carboxylic acid + H+ + Glycerol | cytosol | 3.1.1.23, 3.1.1.79 | - | -
rxn01286: D-Glyceraldehyde:NAD+ oxidoreductase | H2O + NAD + D-Glyceraldehyde → NADH + 2 H+ + Glycerate | cytosol | 1.2.1.3 | - | -
rxn06139: ATP:1,2-diacylglycerol 3-phosphotransferase | ATP + 1,2-Diacyl-sn-glycerol → ADP + 1,2-diacyl-sn-glycerol 3-phosphate | cytosol | 2.7.1.107 | - | -
rxn06219: UDPglucose:1,2-diacylglycerol 3-D-glucosyltransferase | UDP-glucose + 1,2-Diacyl-sn-glycerol ⇌ UDP + Glcbeta1->3acyl2Gro | cytosol | 2.4.1.157 | - | -
rxn06671: Diglucosyl diacylglycerol synthase | UDP-glucose + Glcbeta1->3acyl2Gro ⇌ UDP + Diglucosyl-diacylglycerol | cytosol | 2.4.1.- | - | -
rxn11609: Digalactosyl-diacylglycerol galactohydrolase | H2O + DGDG → Galactose + MGDG | cytosol | 3.2.1.22 | - | -